# Multi-process regulation > SnRK1-kinase regulatory system > SnRK1 protein kinase complex

Organism: Lupinus albus
Source: MapMan bin assignment (PLAZA 5.0)

Multi-process regulation > SnRK1-kinase regulatory system > SnRK1 protein kinase complex > catalytic subunit alpha (3):
Lalb_Chr21g0318551, Lalb_Chr06g0175161, Lalb_Chr02g0159141

Multi-process regulation > SnRK1-kinase regulatory system > SnRK1 protein kinase complex > regulatory subunit beta (9):
Lalb_Chr10g0105981, Lalb_Chr17g0349311, Lalb_Chr15g0088191, Lalb_Chr04g0249581, Lalb_Chr12g0195961, Lalb_Chr18g0057261, Lalb_Chr17g0347611, Lalb_Chr03g0027591, Lalb_Chr19g0137031

Multi-process regulation > SnRK1-kinase regulatory system > SnRK1 protein kinase complex > regulatory subunit gamma (5):
Lalb_Chr17g0340421, Lalb_Chr08g0246651, Lalb_Chr08g0237101, Lalb_Chr13g0297271, Lalb_Chr04g0256291

Multi-process regulation > SnRK1-kinase regulatory system > SnRK1 protein kinase complex > regulatory subunit betagamma (5):
Lalb_Chr18g0045681, Lalb_Chr20g0114431, Lalb_Chr07g0177641, Lalb_Chr15g0077251, Lalb_Chr18g0051801

Identifier: 27.3.1
Parent bin: Multi-process regulation > SnRK1-kinase regulatory system
Child terms with annotated genes: Multi-process regulation > SnRK1-kinase regulatory system > SnRK1 protein kinase complex > catalytic subunit alpha (3); Multi-process regulation > SnRK1-kinase regulatory system > SnRK1 protein kinase complex > regulatory subunit beta (9); Multi-process regulation > SnRK1-kinase regulatory system > SnRK1 protein kinase complex > regulatory subunit gamma (5); Multi-process regulation > SnRK1-kinase regulatory system > SnRK1 protein kinase complex > regulatory subunit betagamma (5)
